Glycolysis in Cellulomonas biazotea

Class: Carbohydrate degradation. Proteins placed by automatic annotation (unreviewed entries).

Sub-pathway: D-glyceraldehyde 3-phosphate and glycerone phosphate from D-glucose
Step 3 of 4: diphosphate--fructose-6-phosphate 1-phosphotransferase (EC 2.7.1.90). Genes: pfp (CBZ_35070, A0A402DWC7)
  beta-D-fructose 6-phosphate + diphosphate = beta-D-fructose 1,6-bisphosphate + phosphate + H(+) [RHEA:13613]
Step 3 of 4: 6-phosphofructokinase (EC 2.7.1.11). Genes: pfkA_1 (CBZ_09770, A0A402DPB6), pfkA_2 (CBZ_32660, A0A402DVN1)
  beta-D-fructose 6-phosphate + ATP = beta-D-fructose 1,6-bisphosphate + ADP + H(+) [RHEA:16109]
Step 4 of 4: fructose-bisphosphate aldolase (EC 4.1.2.13). Genes: CBZ_15570 (A0A402DQX6)
  beta-D-fructose 1,6-bisphosphate = D-glyceraldehyde 3-phosphate + dihydroxyacetone phosphate [RHEA:14729]

Sub-pathway: D-glyceraldehyde 3-phosphate from glycerone phosphate
Step 1 of 1: triose-phosphate isomerase (EC 5.3.1.1). Genes: tpiA (CBZ_23560, A0A402DT15)
  D-glyceraldehyde 3-phosphate = dihydroxyacetone phosphate [RHEA:18585]

Sub-pathway: pyruvate from D-glyceraldehyde 3-phosphate
Step 2 of 5: phosphoglycerate kinase (EC 2.7.2.3). Genes: pgk (CBZ_23570, A0A402DT46)
  (2R)-3-phosphoglycerate + ATP = (2R)-3-phospho-glyceroyl phosphate + ADP [RHEA:14801]
Step 3 of 5: phosphoglycerate mutase (2,3-diphosphoglycerate-dependent) (EC 5.4.2.11); phosphoglycerate mutase (2,3-diphosphoglycerate-independent) (EC 5.4.2.12). Genes: gpm (CBZ_31740, A0A402DVI2)
  (2R)-2-phosphoglycerate = (2R)-3-phosphoglycerate [RHEA:15901]
Step 4 of 5: phosphopyruvate hydratase (EC 4.2.1.11). Genes: eno (CBZ_06560, A0A402DNA1)
  (2R)-2-phosphoglycerate = phosphoenolpyruvate + H2O [RHEA:10164]
Step 5 of 5: pyruvate kinase (EC 2.7.1.40). Genes: CBZ_24270 (A0A402DTA8)
  pyruvate + ATP = phosphoenolpyruvate + ADP + H(+) [RHEA:18157]
